Organism: Brevibacterium ravenspurgense. Proteins placed by automatic annotation (unreviewed entries).

Member: tRNA-guanosine(34) preQ1 transglycosylase (EC 2.4.2.29). Genes: tgt (Bravens_01697, A0A150H6E6)
  7-aminomethyl-7-carbaguanine + guanosine(34) in tRNA = 7-aminomethyl-7-carbaguanosine(34) in tRNA + guanine [RHEA:24104]

Pathway: tRNA-queuosine biosynthesis (trna modification) in Brevibacterium ravenspurgense.
